Organism: Sandaracinus amylolyticus. Proteins placed by automatic annotation (unreviewed entries).

Other members. Genes: DB32_004132 (A0A0F6W4D3)

Pathway: UDP-alpha-D-xylose biosynthesis (nucleotide-sugar biosynthesis) in Sandaracinus amylolyticus.
